ecMitoYeast (mitoYeast-GEM): Meiosis - yeast
Organism: Saccharomyces cerevisiae S288C
5 reactions and 22 genes.

1. D-fructose transport
   D-fructose [extracellular] + H+ [extracellular] => D-fructose [cytoplasm] + H+ [cytoplasm]
   Genes: HXT15 [YDL245C] or HXT7 [YDR342C] or HXT6 [YDR343C] or HXT3 [YDR345C] or HXT13 [YEL069C] or HXT10 [YFL011W] or HXT4 [YHR092C] or HXT1 [YHR094C] or HXT5 [YHR096C] or HXT8 [YJL214W] or HXT9 [YJL219W] or HXT16 [YJR158W] or HXT2 [YMR011W] or HXT17 [YNR072W] or HXT11 [YOL156W]

2. D-galactose transport
   D-galactose [extracellular] + H+ [extracellular] => D-galactose [cytoplasm] + H+ [cytoplasm]
   Genes: STL1 [YDR536W] or HXT10 [YFL011W] or HXT9 [YJL219W] or GAL2 [YLR081W] or HXT14 [YNL318C] or HXT11 [YOL156W]

3. D-mannose transport
   D-mannose [extracellular] + H+ [extracellular] => D-mannose [cytoplasm] + H+ [cytoplasm]
   Genes: HXT15 [YDL245C] or HXT7 [YDR342C] or HXT6 [YDR343C] or HXT3 [YDR345C] or HXT13 [YEL069C] or HXT10 [YFL011W] or HXT4 [YHR092C] or HXT1 [YHR094C] or HXT5 [YHR096C] or HXT8 [YJL214W] or HXT9 [YJL219W] or HXT16 [YJR158W] or HXT2 [YMR011W] or HXT17 [YNR072W] or HXT11 [YOL156W]

4. glucose transport
   D-glucose [extracellular] => D-glucose [cytoplasm]
   Genes: HXT15 [YDL245C] or MPH2 [YDL247W] or HXT7 [YDR342C] or HXT6 [YDR343C] or HXT3 [YDR345C] or STL1 [YDR536W] or HXT13 [YEL069C] or HXT10 [YFL011W] or HXT4 [YHR092C] or HXT1 [YHR094C] or HXT5 [YHR096C] or HXT8 [YJL214W] or HXT9 [YJL219W] or HXT16 [YJR158W] or MPH3 [YJR160C] or GAL2 [YLR081W] or HXT2 [YMR011W] or HXT17 [YNR072W] or HXT11 [YOL156W] or CIN10 [YDR387C]

5. adenylate cyclase (No1)
   ATP + 8.1699e-06 holo_prot_P08678 => 3',5'-cyclic AMP + diphosphate  (cytoplasm)
   Genes: CYR1 [YJL005W]